Organism: Acidithiobacillus caldus ATCC 51756. Proteins placed by automatic annotation (unreviewed entries).

Sub-pathway: 2-oxobutanoate from L-threonine
Step 1 of 1: threonine ammonia-lyase (EC 4.3.1.19). Genes: ilvA (Acaty_c1082, A0A059ZYG3)
  L-threonine = 2-oxobutanoate + NH4(+) [RHEA:22108]

Sub-pathway: L-isoleucine from 2-oxobutanoate
Step 1 of 4: acetolactate synthase (EC 2.2.1.6). Genes: Acaty_c1516 (A0A059ZZD6), Acaty_c1517 (A0A059ZZP6)
  2 pyruvate + H(+) = (2S)-2-acetolactate + CO2 [RHEA:25249]
Step 2 of 4: ketol-acid reductoisomerase (NADP(+)) (EC 1.1.1.86); ketol-acid reductoisomerase [NAD(P)(+)] (EC 1.1.1.383). Genes: ilvC (Acaty_c1515, A0A059ZUV1)
  (2R)-2,3-dihydroxy-3-methylbutanoate + NADP(+) = (2S)-2-acetolactate + NADPH + H(+) [RHEA:22068]
  (2R,3R)-2,3-dihydroxy-3-methylpentanoate + NADP(+) = (S)-2-ethyl-2-hydroxy-3-oxobutanoate + NADPH + H(+) [RHEA:13493]
Step 3 of 4: dihydroxy-acid dehydratase (EC 4.2.1.9). Genes: ilvD (Acaty_c0799, A0A059ZXH2)
  (2R,3R)-2,3-dihydroxy-3-methylpentanoate = (S)-3-methyl-2-oxopentanoate + H2O [RHEA:27694]
  (2R)-2,3-dihydroxy-3-methylbutanoate = 3-methyl-2-oxobutanoate + H2O [RHEA:24809]
Step 4 of 4: branched-chain-amino-acid transaminase (EC 2.6.1.42). Genes: ilvE (Acaty_c1957, A0A059ZW69)
  L-valine + 2-oxoglutarate = 3-methyl-2-oxobutanoate + L-glutamate [RHEA:24813]
  L-leucine + 2-oxoglutarate = 4-methyl-2-oxopentanoate + L-glutamate [RHEA:18321]
  L-isoleucine + 2-oxoglutarate = (S)-3-methyl-2-oxopentanoate + L-glutamate [RHEA:24801]

Pathway: L-isoleucine biosynthesis (amino-acid biosynthesis) in Acidithiobacillus caldus ATCC 51756.
